Phagosome - Entamoeba histolytica
KEGG pathway ehi04145
Organism: Entamoeba histolytica (Eukaryotes > Protists > Amoebozoa > Entamoeba)
Derived from the reference map by orthology, which does not show that the pathway is active here.
Class: Cellular Processes > Transport and catabolism

Interactions and regulation (reference wiring, genes placed by orthology):
* 333.t00002 group (333.t00002, 250.t00011, 319.t00001, 122.t00028, 7.t00081, 141.t00008) binds the complex of 249.t00013/83.t00009 + 4.t00025/44.t00018.
* 249.t00013/83.t00009 binds 4.t00025/44.t00018.

Genes:
* 6.t00051 (EHI_096560): phosphatidylinositol 3-kinase [K00914; EC 2.7.1.137]
* 111.t00022 (EHI_043010): V-type ATPase, A subunit [K02145; EC 7.1.2.2]
* 18.t00032 (EHI_189850): V-type ATPase, B subunit [K02147]
* 204.t00009 (EHI_092600): vacuolar ATP synthase subunit C [K02148]
* 156.t00014 (EHI_056390): V-type ATPase, D subunit [K02149]
* 9.t00012 (EHI_182560): Vacuolar ATP synthase subunit E [K02150]
* 9.t00013 (EHI_182550): Vacuolar ATP synthase subunit E [K02150]
* 55.t00005 (EHI_007940): V-type ATPase, F subunit [K02151]
* 94.t00029 (EHI_086230): hypothetical protein [K02152]
* 105.t00023 (EHI_107280): vacuolar proton ATPase subunit [K02154]
* 79.t00005 (EHI_074020): vacuolar proton ATPase subunit [K02154]
* 161.t00001 (EHI_106350): Vacuolar ATP synthase subunit d [K02146]
* 215.t00004 (EHI_068750): vacuolar ATP synthase subunit H [K02144]
* 101.t00011 (EHI_059840): V-type ATPase, C subunit [K02155]
* 289.t00003 (EHI_029370): Vacuolar ATP synthase proteolipid subunit [K03661]
* 333.t00002 (EHI_192810): small GTPase Rab7A [K07897; EC 3.6.5.2]
* 250.t00011 (EHI_001870): Rab family GTPase [K07897; EC 3.6.5.2]
* 319.t00001 (EHI_189100): small GTP binding protein Rab7 [K07897; EC 3.6.5.2]
* 122.t00028 (EHI_189990): Rab family GTPase [K07897; EC 3.6.5.2]
* 7.t00081 (EHI_081330): Rab family GTPase [K07897; EC 3.6.5.2]
* 141.t00008 (EHI_082070): Rab family GTPase [K07897; EC 3.6.5.2]
* 249.t00013 (EHI_010530): tubulin alpha chain [K07374]
* 83.t00009 (EHI_005950): tubulin alpha chain [K07374]
* 4.t00025 (EHI_049920): beta-tubulin [K07375]
* 44.t00018 (EHI_167010): beta-tubulin [K07375]
* 467.t00007 (EHI_164500): Sec61 alpha subunit [K10956]
* 108.t00029 (EHI_048170): Protein transport protein SEC61 gamma subunit [K07342]
* 7.t00045 (EHI_038990): Protein transport protein SEC61 gamma subunit [K07342]
* 33.t00005 (EHI_136160): calreticulin [K08057]
* 8.t00018 (EHI_140190): Rho family GTPase [K04392]
* 197.t00011 (EHI_197840): Rho family GTPase [K04392]
* 97.t00016 (EHI_181250): Rho family GTPase [K04392]
* 110.t00006 (EHI_067220): Rho family GTPase [K04392]
* 13.t00030 (EHI_153460): Rho family GTPase [K04392]
